MapMan bin: Solute transport > channels > VIC superfamily > cyclic nucleotide-gated cation channel (CNGC)
Species: Acer truncatum
Database: MapMan bin assignment (PLAZA 5.0)
Identifier: 24.3.2.4
Parent bin: Solute transport > channels > VIC superfamily

Genes assigned to this bin (16):
Atru.chr1.153, Atru.chr10.2418, Atru.chr2.1054, Atru.chr2.2932, Atru.chr3.3605, Atru.chr3.3606, Atru.chr5.1755, Atru.chr5.657, Atru.chr6.2187, Atru.chr7.2613, Atru.chr7.40, Atru.chr7.545, Atru.chr8.1860, Atru.chr8.377, Atru.chr9.1570, Atru.chr9.2442
